Organism: Sequoiadendron giganteum
Source: MapMan bin assignment (PLAZA 5.0)

Genes assigned to this bin (1):
- SEGI_41371

MapMan bin: Amino acid metabolism > biosynthesis > aspartate family > aspartate-derived amino acids > aspartate kinase
Identifier: 4.1.2.2.1
Parent bin: Amino acid metabolism > biosynthesis > aspartate family > aspartate-derived amino acids
